Organism: Proteus mirabilis HI4320. Proteins placed by automatic annotation (unreviewed entries).

Member: choline trimethylamine-lyase (EC 4.3.99.4). Genes: cutC (PMI2716, B4EYG1)
  choline = trimethylamine + acetaldehyde [RHEA:35095]
Member. Genes: cutD (PMI2715, B4EYG0)
  glycyl-[protein] + reduced [flavodoxin] + S-adenosyl-L-methionine = glycin-2-yl radical-[protein] + semiquinone [flavodoxin] + 5'-deoxyadenosine + L-methionine + H(+) [RHEA:61976]

Pathway: choline degradation (amine and polyamine metabolism) in Proteus mirabilis HI4320.
